Organism: Struthidea cinerea. Proteins placed by automatic annotation (unreviewed entries).

Member: purine-nucleoside phosphorylase (EC 2.4.2.1). Genes: Pnp_0 (STRCIN_R09478, A0A7K8FUP2), Pnp_1 (STRCIN_R15927, A0A7K8FYR8)
  guanosine + phosphate = alpha-D-ribose 1-phosphate + guanine [RHEA:13233]
  inosine + phosphate = alpha-D-ribose 1-phosphate + hypoxanthine [RHEA:27646]
  2'-deoxyinosine + phosphate = 2-deoxy-alpha-D-ribose 1-phosphate + hypoxanthine [RHEA:27750]
  2'-deoxyguanosine + phosphate = 2-deoxy-alpha-D-ribose 1-phosphate + guanine [RHEA:27738]

Pathway: purine nucleoside salvage (purine metabolism) in Struthidea cinerea.
